MapMan bin: Cellular respiration > oxidative phosphorylation > cytochrome c reductase complex > peptidase component MPP heterodimer
Species: Vaccinium macrocarpon
Database: MapMan bin assignment (PLAZA 5.0)
Identifier: 2.4.3.3
Parent bin: Cellular respiration > oxidative phosphorylation > cytochrome c reductase complex
Child terms with annotated genes: Cellular respiration > oxidative phosphorylation > cytochrome c reductase complex > peptidase component MPP heterodimer > subunit alpha (2); Cellular respiration > oxidative phosphorylation > cytochrome c reductase complex > peptidase component MPP heterodimer > subunit beta (2)

Cellular respiration > oxidative phosphorylation > cytochrome c reductase complex > peptidase component MPP heterodimer > subunit alpha (2):
- vmacro06259
- vmacro10832

Cellular respiration > oxidative phosphorylation > cytochrome c reductase complex > peptidase component MPP heterodimer > subunit beta (2):
- vmacro01094
- vmacro05652
